Phenylalanine, tyrosine and tryptophan biosynthesis in unclassified Lachnospiraceae (metagenomic species pangenome msp_0812)
Subsystem of Gut microbiome atlas model msp_0812, a genome-scale metabolic model of unclassified Lachnospiraceae (metagenomic species pangenome msp_0812). It holds 18 reactions.
The model file names no subsystems; reactions are grouped by the subsystem or pathway that their identifiers have in BiGG, VMH, KEGG or MetaCyc, so a group may be only a fragment of its pathway.

- L-Serine + indol => H2O + L-Tryptophan in the cytosol. L-Serine hydro-lyase (adding indoleglycerol-phosphate) (EC 4.2.1.20), no gene assigned.
- H+ + Pretyrosine => H2O + CO2 + L-Phenylalanine in the cytosol. L-Arogenate hydro-lyase (decarboxylating) (EC 4.2.1.51, 4.2.1.91), no gene assigned.
- H2O + Phosphoenolpyruvate + D-Erythrose4-phosphate => Phosphate + H+ + DAHP in the cytosol. Phosphoenolpyruvate:D-erythrose-4-phosphate (EC 2.5.1.54, 4.1.2.15), no gene assigned.
- DAHP => Phosphate + H+ + 5-Dehydroquinate in the cytosol. 2-Dehydro-3-deoxy-D-arabino-heptonate 7-phosphate phosphate-lyase (EC 4.2.3.4, 4.6.1.3), no gene assigned.
- 5-Dehydroquinate => H2O + 3-Dehydroshikimate in the cytosol. 3-Dehydroquinate hydro-lyase (EC 4.2.1.10), no gene assigned.
- NADP + Shikimate <=> NADPH + H+ + 3-Dehydroshikimate in the cytosol. Shikimate:NADP+ 5-oxidoreductase (EC 1.1.1.25, 1.1.1.282), no gene assigned.
- Glyceraldehyde3-phosphate + indol => Indoleglycerol phosphate in the cytosol. (1S,2R)-1-C-(indol-3-yl)glycerol 3-phosphate (EC 4.1.2.8, 4.2.1.20), no gene assigned.
- ATP + Shikimate => ADP + 3-phosphoshikimate in the cytosol. ATP:shikimate 3-phosphotransferase (EC 2.7.1.71), no gene assigned.
- Phosphoenolpyruvate + 3-phosphoshikimate <=> Phosphate + H+ + 5-O--1-Carboxyvinyl-3-phosphoshikimate in the cytosol. Phosphoenolpyruvate:3-phosphoshikimate (EC 2.5.1.19), no gene assigned.
- 5-O--1-Carboxyvinyl-3-phosphoshikimate => Phosphate + H+ + Chorismate in the cytosol. 5-O-(1-Carboxyvinyl)-3-phosphoshikimate phosphate-lyase (EC 4.2.3.5), no gene assigned.
- NH3 + Chorismate => H2O + Pyruvate + H+ + Anthranilate in the cytosol. Chorismate pyruvate-lyase (amino-accepting) (EC 4.1.3.27), no gene assigned.
- Anthranilate + PRPP => PPi + N-5-phosphoribosyl-anthranilate in the cytosol. N-(5-Phospho-D-ribosyl)anthranilate:pyrophosphate (EC 2.4.2.18), no gene assigned.
- N-5-phosphoribosyl-anthranilate <=> 1-(2-carboxyphenylamino)-1-deoxyribulose 5-phosphate in the cytosol. N-(5-Phospho-beta-D-ribosyl)anthranilate ketol-isomerase (EC 5.3.1.24), no gene assigned.
- H+ + 1-(2-carboxyphenylamino)-1-deoxyribulose 5-phosphate => H2O + CO2 + Indoleglycerol phosphate in the cytosol. 1-(2-Carboxyphenylamino)-1-deoxy-D-ribulose-5-phosphate (EC 4.1.1.48), no gene assigned.
- L-Glutamine + Chorismate => Pyruvate + L-Glutamate + H+ + Anthranilate in the cytosol. Chorismate pyruvate-lyase (amino-accepting) (EC 4.1.3.27), no gene assigned.
- Chorismate => Prephenate in the cytosol. Chorismate pyruvatemutase (EC 5.4.99.5), no gene assigned.
- H+ + Prephenate => H2O + CO2 + Phenylpyruvate in the cytosol. Prephenate hydro-lyase (decarboxylating) (EC 4.2.1.51, 4.2.1.91), no gene assigned.
- NAD + Prephenate => NADH + CO2 + p-hydroxyphenylpyruvate in the cytosol. Prephenate:NAD+ oxidoreductase(decarboxylating) (EC 1.3.1.12, 1.3.1.43, 1.3.1.52), no gene assigned.